Fatty acid biosynthesis in Penicillium oxalicum 114-2

Class: Lipid metabolism. Proteins placed by automatic annotation (unreviewed entries).

Member: very-long-chain (3R)-3-hydroxyacyl-CoA dehydratase (EC 4.2.1.134). Genes: PDE_06028 (S7ZL71), PDE_03949 (S8ASF7)
  a very-long-chain (3R)-3-hydroxyacyl-CoA = a very-long-chain (2E)-enoyl-CoA + H2O [RHEA:45812]
Member: very-long-chain 3-oxoacyl-CoA reductase (EC 1.1.1.330). Genes: PDE_03150 (S7ZD64)
  a very-long-chain (3R)-3-hydroxyacyl-CoA + NADP(+) = a very-long-chain 3-oxoacyl-CoA + NADPH + H(+) [RHEA:48680]
